One subsystem of EMBL GEMs Millisia brevis NBRC 105863, a genome-scale metabolic model of Millisia brevis NBRC 105863: 3 reactions and 9 genes.
The model file names no subsystems; reactions are grouped by the subsystem or pathway that their identifiers have in BiGG, VMH, KEGG or MetaCyc, so a group may be only a fragment of its pathway.

- Crotonoyl-CoA + H+ + NADH → Butanoyl-CoA + NAD+ in the cytosol. Acyl-CoA dehydrogenase (butanoyl-CoA) (EC 1.3.99.2), encoded by WP_066902478.1 or WP_066906471.1 or WP_066911417.1 or WP_066913198.1 or WP_084352479.1.
- H+ + Trans-Hex-2-enoyl-CoA + NADH → Hexanoyl-CoA (n-C6:0CoA) + NAD+ in the cytosol. Acyl-CoA dehydrogenase (hexanoyl-CoA) (EC 1.3.1.44), encoded by WP_066902478.1 or WP_066911417.1 or WP_084352479.1.
- ATP + CoA + Tetradecanoate (n-C14:0) → AMP + Diphosphate + Tetradecanoyl-CoA (n-C14:0CoA) in the cytosol. Fatty acid  CoA ligase  tetradecanoate, encoded by WP_066902959.1 or WP_066907158.1 or WP_066908772.1 or WP_066909360.1.

Subsystem: Fatty Acid Degradation